# Arginine and proline metabolism - Natronorubrum daqingense
KEGG pathway hda00330
Organism: Natronorubrum daqingense (Prokaryotes > Archaea > Methanobacteriota > Natronorubrum)
The steps and any description are KEGG's general ones. This genome's genes are matched to them by orthology.
Class: Metabolism > Amino acid metabolism

Polyamine biosynthesis, arginine => agmatine => putrescine => spermidine (module M00133, partly present):
1) L-Arginine => Agmatine. L-Arginine <=> Agmatine + CO2 (R00566, EC 4.1.1.19). Catalysed by arginine decarboxylase: BB347_16365.
2) Agmatine => Putrescine. Agmatine + H2O <=> Putrescine + Urea (R01157, EC 3.5.3.11). Catalysed by agmatinase: BB347_01540, BB347_07370.
3) New starting compound: S-Adenosyl-L-methionine => S-Adenosylmethioninamine. Reaction R00178. No gene is listed for this step.
4) S-Adenosylmethioninamine + Putrescine => Spermidine. Reaction R01920. No gene is listed for this step.

GABA biosynthesis, eukaryotes, putrescine => GABA (module M00135, partly present):
1) Putrescine => N-Acetylputrescine. Reaction R01156. No gene is listed for this step.
2) N-Acetylputrescine => N4-Acetylaminobutanal. N-Acetylputrescine + H2O + Oxygen <=> N4-Acetylaminobutanal + Ammonia + Hydrogen peroxide (R04025, EC 1.4.3.4). Catalysed by monoamine oxidase: BB347_01220.
3) N4-Acetylaminobutanal => 4-Acetamidobutanoate. N4-Acetylaminobutanal + NAD+ + H2O <=> 4-Acetamidobutanoate + NADH + H+ (R05050, EC 1.2.1.3). Catalysed by aldehyde dehydrogenase (NAD+): BB347_02620, BB347_03295, BB347_05680, BB347_11295, BB347_14690.
4) 4-Acetamidobutanoate => 4-Aminobutanoate. Reaction R01987. No gene is listed for this step.

Further reactions:
  L-Proline => (S)-1-Pyrroline-5-carboxylate. L-Proline + Quinone <=> (S)-1-Pyrroline-5-carboxylate + Hydroquinone (R01253, EC 1.5.5.2). Catalysed by proline dehydrogenase: BB347_08975.
  L-Arginine => L-Ornithine. L-Arginine + H2O <=> L-Ornithine + Urea (R00551, EC 3.5.3.1). Catalysed by arginase: BB347_06745.
  4-Guanidinobutanamide => 4-Guanidinobutanoate. 4-Guanidinobutanamide + H2O <=> 4-Guanidinobutanoate + Ammonia (R03180, EC 3.5.1.4). Catalysed by amidase: BB347_01555, BB347_05725, BB347_12040, BB347_13225.
  4-Aminobutyraldehyde => 4-Aminobutanoate. 4-Aminobutyraldehyde + NADP+ + H2O <=> 4-Aminobutanoate + NADPH + H+ (R01986, EC 1.2.1.3). Catalysed by aldehyde dehydrogenase (NAD+): BB347_02620, BB347_03295, BB347_05680, BB347_11295, BB347_14690.
  4-Aminobutyraldehyde => 4-Aminobutanoate. 4-Aminobutyraldehyde + NAD+ + H2O <=> 4-Aminobutanoate + NADH + H+ (R02549, EC 1.2.1.3). Catalysed by aldehyde dehydrogenase (NAD+): BB347_02620, BB347_03295, BB347_05680, BB347_11295, BB347_14690.
  Creatinine <=> Creatine. Creatinine + H2O <=> Creatine (R01884, EC 3.5.2.10). Catalysed by creatinine amidohydrolase: BB347_01405, BB347_12940.
  N-Methylhydantoin <=> N-Carbamoylsarcosine. ATP + N-Methylhydantoin + 2 H2O <=> ADP + Orthophosphate + N-Carbamoylsarcosine (R03187, EC 3.5.2.14). Catalysed by N-methylhydantoinase A: BB347_11960; N-methylhydantoinase B: BB347_11955.
  L-erythro-4-Hydroxyglutamate => (4R)-4-Hydroxy-2-oxoglutarate. L-erythro-4-Hydroxyglutamate + 2-Oxoglutarate <=> (4R)-4-Hydroxy-2-oxoglutarate + L-Glutamate (R05052, EC 2.6.1.1). Catalysed by aspartate aminotransferase: BB347_02980, BB347_05985.

Other genes on the map:
  BB347_09690: TIGR00300 family protein [K28013; EC 4.3.1.12]
